3-deoxy-D-manno-octulosonate biosynthesis in Klebsiella aerogenes KCTC 2190

Class: Carbohydrate biosynthesis. Proteins placed by automatic annotation (unreviewed entries).

Sub-pathway: 3-deoxy-D-manno-octulosonate from D-ribulose 5-phosphate
Step 2 of 3: 3-deoxy-8-phosphooctulonate synthase (EC 2.5.1.55). Genes: kdsA (EAE_16750, A0A0H3FRL2)
  D-arabinose 5-phosphate + phosphoenolpyruvate + H2O = 3-deoxy-alpha-D-manno-2-octulosonate-8-phosphate + phosphate [RHEA:14053]
Step 3 of 3: 3-deoxy-manno-octulosonate-8-phosphatase (EC 3.1.3.45). Genes: EAE_04425 (A0A0H3FKA6)
  3-deoxy-alpha-D-manno-2-octulosonate-8-phosphate + H2O = 3-deoxy-alpha-D-manno-oct-2-ulosonate + phosphate [RHEA:11500]
